Ascorbate and aldarate metabolism - Haloterrigena salifodinae
KEGG pathway hsal00053
Organism: Haloterrigena salifodinae (Prokaryotes > Archaea > Methanobacteriota > Haloterrigena)
Derived from the reference map by orthology, which does not show that the pathway is active here.
Class: Metabolism > Carbohydrate metabolism

## Reactions
D-Glucuronolactone <=> D-Glucarate. D-Glucuronolactone + NAD+ + 2 H2O <=> D-Glucarate + NADH + H+ (R02957, EC 1.2.1.3). Catalysed by aldehyde dehydrogenase (NAD+): JMJ58_02655, JMJ58_06495, JMJ58_06645, JMJ58_07395, JMJ58_12745, JMJ58_21465, JMJ58_23910.
2,5-Dioxopentanoate <=> 2-Oxoglutarate. 2,5-Dioxopentanoate + NADP+ + H2O <=> 2-Oxoglutarate + NADPH + H+ (R00264, EC 1.2.1.26, 1.2.1.3). Catalysed by aldehyde dehydrogenase (NAD+): JMJ58_02655, JMJ58_06495, JMJ58_06645, JMJ58_07395, JMJ58_12745, JMJ58_21465, JMJ58_23910; 2,5-dioxopentanoate dehydrogenase: JMJ58_23355, JMJ58_23610, JMJ58_23685.
D-Galactaro-1,4-lactone <=> 5-Dehydro-4-deoxy-D-glucarate (R10847, EC 5.5.1.27). Catalysed by D-galactarolactone cycloisomerase: JMJ58_23585.
2-Dehydro-3-deoxy-D-xylonate <=> 2,5-Dioxopentanoate. 2-Dehydro-3-deoxy-D-xylonate <=> 2,5-Dioxopentanoate + H2O (R09186, EC 4.2.1.141). Catalysed by 2-dehydro-3-deoxy-D-arabinonate dehydratase: JMJ58_23245, JMJ58_23350.
L-Arabinose <=> L-Arabinono-1,4-lactone. L-Arabinose + NAD+ <=> L-Arabinono-1,4-lactone + NADH + H+ (R01757, EC 1.1.1.376). Catalysed by L-arabinose 1-dehydrogenase [NAD(P)+]: JMJ58_16780.
L-Arabinono-1,4-lactone <=> L-Arabinonate. L-Arabinono-1,4-lactone + H2O <=> L-Arabinonate (R02526, EC 3.1.1.15). Catalysed by D-xylono/L-arabinono-1,4-lactonase: JMJ58_23385.
L-Arabinose <=> L-Arabinono-1,4-lactone. L-Arabinose + NADP+ <=> L-Arabinono-1,4-lactone + NADPH + H+ (R10787, EC 1.1.1.376). Catalysed by L-arabinose 1-dehydrogenase [NAD(P)+]: JMJ58_16780.
